Oxidative Phosphorylation in Pedobacter glucosidilyticus DSM 23534
Subsystem of EMBL GEMs Pedobacter glucosidilyticus DSM 23534, a genome-scale metabolic model of Pedobacter glucosidilyticus DSM 23534. It holds 7 reactions and 14 genes.
The model file names no subsystems; reactions are grouped by the subsystem or pathway that their identifiers have in BiGG, VMH, KEGG or MetaCyc, so a group may be only a fragment of its pathway.

reaction | equation | compartment | EC | gene rule | PMID
Calcium transport via ABC system | ATP [cytosol] + H2O [cytosol] + Calcium [extracellular space] → ADP [cytosol] + Calcium [cytosol] + H+ [cytosol] + Phosphate [cytosol] | several | 3.6.3.8 | WP_026904012.1 | -
Glucose dehydrogenase (ubiquinone-8 as acceptor) (periplasm) | Ubiquinone-8 [cytosol] + D-Glucose [periplasm] + H2O [periplasm] → Ubiquinol-8 [cytosol] + D-Gluconate [periplasm] + H+ [periplasm] | several | - | WP_026902482.1 or WP_026903062.1 | -
L-Lactate dehydrogenase (ubiquinone) | L-Lactate + Ubiquinone-8 → Pyruvate + Ubiquinol-8 | cytosol | 1.1.2.3 | WP_026902709.1 and WP_026904552.1 and WP_026905432.1 | -
L-Lactate dehydrogenase (menaquinone) | L-Lactate + Menaquinone 8 → Menaquinol 8 + Pyruvate | cytosol | 1.1.2.3 | WP_026902709.1 and WP_026904552.1 and WP_026905432.1 | -
NADH dehydrogenase (ubiquinone-8 ) | H+ + NADH + Ubiquinone-8 → NAD+ + Ubiquinol-8 | cytosol | - | WP_026903934.1 | -
QRr | H+ + NADPH + Ubiquinone → NADP+ + Ubiquinol | cytosol | - | WP_026905564.1 | -
Thioredoxin reductase (NADPH) | H+ + NADPH + Oxidized thioredoxin → NADP+ + Reduced thioredoxin | cytosol | 1.8.1.9 | WP_026903594.1 or WP_026904435.1 or WP_026904548.1 or WP_036692014.1 or (WP_026903008.1 and WP_026904548.1) or (WP_026904348.1 and WP_026904548.1) or (WP_026904435.1 and WP_026904548.1) | -

Genes: WP_026904012.1, WP_026902482.1, WP_026903062.1, WP_026902709.1, WP_026904552.1, WP_026905432.1, WP_026903934.1, WP_026905564.1, WP_026903594.1, WP_026904435.1, WP_026904548.1, WP_036692014.1, WP_026903008.1, WP_026904348.1